One subsystem of EMBL GEMs Pseudomonas guangdongensis CCTCC 2012022, a genome-scale metabolic model of Pseudomonas guangdongensis CCTCC 2012022: 38 reactions and 31 genes.
The model file names no subsystems; reactions are grouped by the subsystem or pathway that their identifiers have in BiGG, VMH, KEGG or MetaCyc, so a group may be only a fragment of its pathway.

1. Calcium / sodium antiporter (1:1)
   Calcium [cytosol] + Sodium [periplasm] <=> Sodium [cytosol] + Calcium [periplasm]
   Genes: WP_090213982.1

2. Chloride transport out via proton antiport (2:1) (periplasm)
   H+ [cytosol] + 2 Chloride [periplasm] => 2 Chloride [cytosol] + H+ [periplasm]

3. Cuprous Oxidase (Cu+1), EC 1.16.3
   4 Cu+ + 4 H+ + O2 => 4 Cu2+ + 2 H2O  (periplasm)
   Genes: WP_090213585.1 or WP_090215197.1

4. Copper transport in via permease (no H+)
   Cu2+ [periplasm] => Cu2+ [cytosol]
   Genes: WP_090212846.1

5. Copper (Cu+2) ABC transporter (periplasm), EC 3.6.3.4
   ATP [cytosol] + Cu2+ [cytosol] + H2O [cytosol] => ADP [cytosol] + H+ [cytosol] + Phosphate [cytosol] + Cu2+ [periplasm]
   Genes: WP_090213837.1

6. FMNH2-dependent monooxygenase, EC 1.14.14.5
   Reduced FMN + Isethionic acid + O2 => FMN + Glycolaldehyde + H+ + H2O + Sulfite  (cytosol)
   Genes: WP_090215117.1

7. FMNH2-dependent monooxygenase (methanesulfonate), EC 1.14.14.5
   Reduced FMN + Methanesulfonate + O2 => Formaldehyde + FMN + H+ + H2O + Sulfite  (cytosol)
   Genes: WP_090215117.1

8. FMNH2-dependent monooxygenase (ethanesulfonate)
   Ethanesulfonate + Reduced FMN + O2 => Acetaldehyde + FMN + H+ + H2O + Sulfite  (cytosol)
   Genes: WP_090215117.1

9. FMNH2-dependent monooxygenase (butanesulfonate), EC 1.14.14.5
   Butanesulfonate + Reduced FMN + O2 => Butanal + FMN + H+ + H2O + Sulfite  (cytosol)
   Genes: WP_090215117.1

10. FMNH2-dependent monooxygenase (sulfoacetate)
   Reduced FMN + O2 + Sulfoacetate => FMN + Glyoxylate + H+ + H2O + Sulfite  (cytosol)
   Genes: WP_090215117.1

11. Magnesium (Mg+2) ABC transporter (ubtake, periplasm), EC 3.6.3.2
   ATP [cytosol] + H2O [cytosol] + Magnesium [periplasm] => ADP [cytosol] + H+ [cytosol] + Magnesium [cytosol] + Phosphate [cytosol]
   Genes: WP_090211451.1 or WP_090212393.1

12. Sodium transport out via proton antiport (cytoplasm to periplasm)
   Sodium [cytosol] + H+ [periplasm] => H+ [cytosol] + Sodium [periplasm]
   Genes: WP_090212021.1 or WP_090213524.1

13. Ammonia reversible transport (periplasm)
   Ammonium [periplasm] <=> Ammonium [cytosol]
   Genes: none (spontaneous)

14. Nickle (Ni+2) transport out via proton antiport (periplasm)
   Nickel [cytosol] + H+ [periplasm] => H+ [cytosol] + Nickel [periplasm]
   Genes: WP_090213814.1

15. O2 transport via diffusion (periplasm)
   O2 [periplasm] <=> O2 [cytosol]
   Genes: none (spontaneous)

16. Phosphate transport via ABC system (uptake, periplasm), EC 3.6.3.27
   ATP [cytosol] + H2O [cytosol] + Phosphate [periplasm] => ADP [cytosol] + H+ [cytosol] + 2 Phosphate [cytosol]
   Genes: WP_090212542.1 and WP_090212544.1 and WP_090212546.1 and WP_090212547.1

17. Salmochelin S4 Fe III transport via ABC system periplasm
   ATP [cytosol] + H2O [cytosol] + Salmochelin-S4-Fe-III [periplasm] => ADP [cytosol] + H+ [cytosol] + Phosphate [cytosol] + Salmochelin-S4-Fe-III [cytosol]

18. Salmochelin S4 Fe III reduction Fe III unloading
   Reduced riboflavin + 2 Salmochelin-S4-Fe-III => 2 Fe2+ + 2 H+ + Riboflavin + 2 Salmochelin-S4  (cytosol)

19. Iron (Fe+2) transport out via proton antiport (periplasm)
   Fe2+ [cytosol] + H+ [periplasm] => H+ [cytosol] + Fe2+ [periplasm]
   Genes: WP_090213814.1

20. Iron (II) transport via ABC system (periplasm)
   ATP [cytosol] + H2O [cytosol] + Fe2+ [periplasm] => ADP [cytosol] + Fe2+ [cytosol] + H+ [cytosol] + Phosphate [cytosol]
   Genes: WP_090211617.1 or WP_090212276.1

21. Iron (+2) transport in via permease (no H+)
   Fe2+ [periplasm] => Fe2+ [cytosol]
   Genes: WP_090212846.1

22. Ferroxidase, EC 1.16.3.1
   4 Fe2+ + 4 H+ + O2 => 4 Fe3+ + 2 H2O  (periplasm)
   Genes: WP_090213585.1 or WP_090215197.1

23. Iron (III) transport via ABC system (periplasm to cytoplasm), EC 3.6.3.30
   ATP [cytosol] + H2O [cytosol] + Fe3+ [periplasm] => ADP [cytosol] + Fe3+ [cytosol] + H+ [cytosol] + Phosphate [cytosol]
   Genes: WP_090212927.1 and WP_090212929.1 and WP_090216460.1

24. Salmochelin S4 transport secretion periplasm
   H+ [periplasm] + Salmochelin-S4 [periplasm] => H+ [cytosol] + Salmochelin-S4 [extracellular space]

25. Sulfate transport in via proton symport (periplasm to cytoplasm)
   H+ [periplasm] + Sulfate [periplasm] => H+ [cytosol] + Sulfate [cytosol]
   Genes: WP_090213379.1

26. Sulfate transport via ABC system (periplasm), EC 3.6.3.25
   ATP [cytosol] + H2O [cytosol] + Sulfate [periplasm] => ADP [cytosol] + H+ [cytosol] + Phosphate [cytosol] + Sulfate [cytosol]
   Genes: WP_090211594.1 and WP_090211595.1 and WP_090211597.1 and WP_090211599.1

27. Thiosulfate transport via ABC system (periplasm), EC 3.6.3.25
   ATP [cytosol] + H2O [cytosol] + Thiosulfate [periplasm] => ADP [cytosol] + H+ [cytosol] + Phosphate [cytosol] + Thiosulfate [cytosol]
   Genes: WP_090211594.1 and WP_090211595.1 and WP_090211597.1 and WP_090211599.1

28. Cadmium (Cd+2) transport out via proton antiport (periplasm)
   Cadmium [cytosol] + H+ [periplasm] => H+ [cytosol] + Cadmium [periplasm]
   Genes: WP_090213814.1

29. Cadmium (+2) transport in via permease (no H+)
   Cadmium [periplasm] => Cadmium [cytosol]
   Genes: WP_090212846.1

30. Cobalt (Co+2) transport out via proton antiport (periplasm)
   Co2+ [cytosol] + H+ [periplasm] => H+ [cytosol] + Co2+ [periplasm]
   Genes: WP_090213814.1

31. Cobalt transport in via permease (no H+)
   Co2+ [periplasm] => Co2+ [cytosol]
   Genes: WP_090212846.1

32. Potassium transport in via proton symport (periplasm)
   H+ [periplasm] + Potassium [periplasm] => H+ [cytosol] + Potassium [cytosol]
   Genes: WP_090212745.1 or (WP_090212744.1 and WP_090212745.1)

33. Potassium transport out via proton antiport (periplasm)
   Potassium [cytosol] + H+ [periplasm] => H+ [cytosol] + Potassium [periplasm]
   Genes: WP_090211431.1 or WP_090212021.1

34. Manganese (Mn+2) transport out via proton antiport (periplasm)
   Mn2+ [cytosol] + H+ [periplasm] => H+ [cytosol] + Mn2+ [periplasm]
   Genes: WP_090213814.1

35. Manganese transport in via permease (no H+)
   Mn2+ [periplasm] => Mn2+ [cytosol]
   Genes: WP_090212846.1

36. Zinc (Zn+2) transport out via proton antiport (periplasm)
   Zinc [cytosol] + H+ [periplasm] => H+ [cytosol] + Zinc [periplasm]
   Genes: WP_090213814.1

37. Zinc transport in via permease (no H+)
   Zinc [periplasm] => Zinc [cytosol]
   Genes: WP_090212846.1

38. Zinc (Zn+2) transport via ABC system (periplasm), EC 3.6.3.5
   ATP [cytosol] + H2O [cytosol] + Zinc [periplasm] => ADP [cytosol] + H+ [cytosol] + Phosphate [cytosol] + Zinc [cytosol]
   Genes: WP_090212837.1 and WP_090212838.1 and WP_090216291.1

Subsystem: Inorganic Ion Transport and Metabolism